MapMan bin: Cytoskeleton organisation > nuclear dynamics > nuclear shape determination > regulatory factor (SUN3/4/5)
Species: Marchantia polymorpha
Database: MapMan bin assignment (MapMan store resource 538)
Identifier: 20.4.3.4
Parent bin: Cytoskeleton organisation > nuclear dynamics > nuclear shape determination

Genes assigned to this bin (2):
- mapoly0045s0101
- mapoly0050s0062
